EMBL GEMs Bellilinea caldifistulae GOMI 1: genome-scale metabolic model of Bellilinea caldifistulae GOMI 1
Built automatically with CarveMe from the RefSeq genome (Machado et al. 2018, PMID 30192979).

The model has 1275 reactions, 949 metabolites and 595 genes. Metabolites by compartment: cytosol 710, periplasm 128, extracellular space 111.
The model file names no subsystems; reactions are grouped by the subsystem or pathway that their identifiers have in BiGG, VMH, KEGG or MetaCyc, so a group may be only a fragment of its pathway.

Subsystems (reactions, genes):
- Exchange and demand reactions: 113, 0
- Glycerophospholipid metabolism: 102, 12
- Nucleotide Salvage Pathway: 97, 67
- Cell Envelope Biosynthesis: 96, 38
- Cofactor and Prosthetic Group Biosynthesis: 85, 61
- Transport, Inner Membrane: 78, 26
- Alternate Carbon Metabolism: 76, 63
- Transport: 58, 41
- Membrane Lipid Metabolism: 33, 6
- Arginine and proline metabolism: 31, 23
- Inorganic Ion Transport and Metabolism: 30, 17
- Transport, Outer Membrane Porin: 27, 0
- Transport, extracellular: 27, 15
- Murein Recycling: 25, 16
- Glycolysis / Gluconeogenesis: 20, 29
- Purine and Pyrimidine Biosynthesis: 17, 8
- Reactions with no subsystem: 16, 14
- Tyrosine, Tryptophan, and Phenylalanine Metabolism: 16, 21
- Valine, leucine, and isoleucine metabolism: 15, 10
- Amino acids and related molecules: 15, 11
- Histidine metabolism: 14, 14
- Cysteine Metabolism: 13, 15
- Methionine Metabolism: 13, 10
- Pentose phosphate pathway: 12, 12
- Citric Acid Cycle: 11, 12
- Threonine and Lysine Metabolism: 9, 11
- Folate Metabolism: 9, 6
- Pyruvate metabolism: 7, 5
- Alanine and Aspartate Metabolism: 7, 9
- Energy Metabolism: 7, 10
- Aromatic Compound degradation: 6, 3
- Lysine metabolism: 6, 3
- Pyrimidine metabolism: 6, 6
- Sterol Biosynthesis: 6, 2
- Glycine and Serine Metabolism: 6, 8
- Murein Biosynthesis: 6, 4
- Transport, Outer Membrane: 5, 0
- Aromatic Compounds Degradation, B Ketoadipate pathway: 5, 1
- Vitamins and Cofactor Biosynthesis: 5, 4
- Amino Acid Metabolism: 5, 5
- Oxidative Phosphorylation: 5, 23
- Central Metabolism: 5, 7
- NAD Metabolism: 5, 4
- Galactose metabolism: 4, 1
- Nitrogen metabolism: 4, 3
- Fatty Acid Metabolism: 4, 0
- Carbohydrates and related molecules: 4, 4
- Lipopolysaccharide Biosynthesis / Recycling: 4, 0
- Sulfur metabolism: 4, 2
- Glycolysis: 3, 1
- Fatty Acid Degradation: 3, 2
- Riboflavin metabolism: 3, 3
- Lysine biosynthesis: 3, 2
- Nucleotide Metabolism: 3, 3
- Nucleotides: 3, 3
- TCA cycle: 3, 3
- Methylglyoxal Metabolism: 3, 3
- Starch and sucrose metabolism: 3, 4
- Purine metabolism: 3, 3
- Folate biosynthesis: 3, 2
- Fatty acid activation: 3, 1
- Fructose and mannose metabolism: 3, 3
- Glutamate metabolism: 3, 4
- Glyoxylate Metabolism: 3, 1
- Anaplerotic Reactions: 3, 3
- Lipids: 2, 1
- Nucleotides and nucleic acids: 2, 2
- Purine synthesis: 2, 1
- Glycerolipid metabolism: 2, 4
- Butanoate metabolism: 2, 1
- Membrane bioenergetics: 2, 3
- Polyprenyl Metabolism: 2, 1
- Glyoxylate and dicarboxylate metabolism: 2, 1
- Biomass and maintenance functions: 2, 3
- Gluconeogenesis: 2, 1
- Respiration: 2, 2
- Glycine, serine, alanine, and threonine metabolism: 2, 2
- Benzoate degradation: 1, 1
- Pyruvate Met: 1, 1
- IMP Biosynthesis: 1, 0
- Starch metabolism: 1, 1
- Cellulose Metabolism: 1, 0
- Fatty acid synthesis: 1, 0
- Wood Ljungadhl Pathway: 1, 1
- Glycine, serine and threonine metabolism: 1, 2
- One carbon pool by folate: 1, 0
- Glycogen Metabolism: 1, 1
- Calvin cycle/Pentose phosphate pathway: 1, 0
- Hydrogen production: 1, 5
- Tyrosine metabolism: 1, 1
- Citrate cycle (TCA cycle): 1, 1
- Channel-type facilitator: 1, 6
- Inositol phosphate metabolism: 1, 1
- Other: 1, 0
- Photorespiration/Glyoxylate Degredation: 1, 0
- Propanoate metabolism: 1, 1
- Vitamin B6 metabolism: 1, 1
- Secondary transporters: 1, 1
- Alanine, aspartate and glutamate metabolism: 1, 1
- Oxidoreduction of electron transfer metabolites: 1, 0
- Sulfur Cysteine and methionine metabolism: 1, 0
- Lipopolysaccharide biosynthesis: 1, 1
- Cofactor and Prosthetic Group Metabolism: 1, 5
- ATP-driven transport: 1, 5
- Tryptophan metabolism: 1, 3
- Aminosugar metabolism: 1, 1

Biomass reaction Biomass reaction: 0.000215957 10-Formyltetrahydrofolate + 0.497466 L-Alanine + 0.000215957 S-Adenosyl-L-methionine + 0.286451 L-Arginine + 0.233442 L-Asparagine + 0.233442 L-Aspartate + 52.4155 ATP + 0.00504062 Calcium + 0.00504062 Chloride + 0.000557809 Coenzyme A + 9.68419e-05 Co2+ + 0.129292 CTP + 0.000686609 Cu2+ + 0.0886878 L-Cysteine + 0.0253397 DATP + 0.0261638 DCTP + 0.0261638 DGTP + 0.0253397 DTTP + 0.000215957 Flavin adenine dinucleotide oxidized + 0.00650293 Fe2+ + 0.00756142 Fe3+ + 0.254849 L-Glutamine + 0.254849 L-Glutamate + 0.59329 Glycine + 0.208303 GTP + 47.0666 H2O + 0.0917461 L-Histidine + 0.281354 L-Isoleucine + 0.189029 Potassium + 0.436303 L-Leucine + 0.332324 L-Lysine + 0.148832 L-Methionine + 0.00840103 Magnesium + 0.000215957 5,10-Methylenetetrahydrofolate + 0.000669178 Mn2+ + 9.68419e-05 Menaquinol 8 + 0.00177318 Nicotinamide adenine dinucleotide + 0.000432883 Nicotinamide adenine dinucleotide phosphate + 0.179414 L-Phenylalanine + 0.214074 L-Proline + 0.000215957 Pyridoxal 5'-phosphate + 0.000215957 Riboflavin + 0.208977 L-Serine + 0.004201 Sulfate + 0.000215957 5,6,7,8-Tetrahydrofolate + 0.000215957 Thiamine diphosphate + 0.245675 L-Threonine + 0.0550478 L-Tryptophan + 0.133541 L-Tyrosine + 0.0968419 Undecaprenyl-diphospho-N-acetylmuramoyl-(N-acetylglucosamine)-L-ala-D-glu-meso-2,6-diaminopimeloyl-D-ala-D-ala + 0.139553 UTP + 0.409798 L-Valine + 0.000330231 Zinc => 52.2462 ADP + 52.2462 H+ + 52.242 Phosphate + 0.749462 Diphosphate